# Aminoacyl-tRNA biosynthesis - Nostoc edaphicum
KEGG pathway ned00970
Organism: Nostoc edaphicum (Prokaryotes > Bacteria > Cyanobacteriota > Nostoc)
Genes are placed on KEGG's reference pathway by orthology. The organism may not use every step.
Class: Genetic Information Processing > Translation

[Reactions]
  L-Tyrosine => L-Tyrosyl-tRNA(Tyr). ATP + L-Tyrosine + tRNA(Tyr) <=> AMP + Diphosphate + L-Tyrosyl-tRNA(Tyr) (R02918, EC 6.1.1.1). Catalysed by tyrosyl-tRNA synthetase: HUN01_14870.
  L-Alanine => L-Alanyl-tRNA. ATP + L-Alanine + tRNA(Ala) <=> AMP + Diphosphate + L-Alanyl-tRNA (R03038, EC 6.1.1.7). Catalysed by alanyl-tRNA synthetase: alaS (HUN01_07530).
  L-Arginine => L-Arginyl-tRNA(Arg). ATP + L-Arginine + tRNA(Arg) <=> AMP + Diphosphate + L-Arginyl-tRNA(Arg) (R03646, EC 6.1.1.19). Catalysed by arginyl-tRNA synthetase: argS (HUN01_03780).
  L-Asparagine => L-Asparaginyl-tRNA(Asn). ATP + L-Asparagine + tRNA(Asn) <=> AMP + Diphosphate + L-Asparaginyl-tRNA(Asn) (R03648, EC 6.1.1.22). Catalysed by asparaginyl-tRNA synthetase: asnS (HUN01_21275).
  L-Asparaginyl-tRNA(Asn) => L-Aspartyl-tRNA(Asn). L-Asparaginyl-tRNA(Asn) + L-Glutamate + Orthophosphate + ADP <=> L-Aspartyl-tRNA(Asn) + L-Glutamine + ATP + H2O (R04212, EC 6.3.5.6). Catalysed by aspartyl-tRNA(Asn)/glutamyl-tRNA(Gln) amidotransferase subunit A: HUN01_02110, gatA (HUN01_11200), HUN01_19835, HUN01_34705; aspartyl-tRNA(Asn)/glutamyl-tRNA(Gln) amidotransferase subunit B: gatB (HUN01_19725); aspartyl-tRNA(Asn)/glutamyl-tRNA(Gln) amidotransferase subunit C: gatC (HUN01_34505).
  L-Cysteine => L-Cysteinyl-tRNA(Cys). ATP + L-Cysteine + tRNA(Cys) <=> AMP + Diphosphate + L-Cysteinyl-tRNA(Cys) (R03650, EC 6.1.1.16). Catalysed by cysteinyl-tRNA synthetase: HUN01_14480.
  Glutaminyl-tRNA => L-Glutamyl-tRNA(Gln). Glutaminyl-tRNA + L-Glutamate + Orthophosphate + ADP <=> L-Glutamyl-tRNA(Gln) + L-Glutamine + ATP + H2O (R03905, EC 6.3.5.7). Catalysed by aspartyl-tRNA(Asn)/glutamyl-tRNA(Gln) amidotransferase subunit A: HUN01_02110, gatA, HUN01_19835, HUN01_34705; aspartyl-tRNA(Asn)/glutamyl-tRNA(Gln) amidotransferase subunit B: gatB; aspartyl-tRNA(Asn)/glutamyl-tRNA(Gln) amidotransferase subunit C: gatC.
  Glycine => Glycyl-tRNA(Gly). ATP + Glycine + tRNA(Gly) <=> AMP + Diphosphate + Glycyl-tRNA(Gly) (R03654, EC 6.1.1.14). Catalysed by glycyl-tRNA synthetase alpha chain: glyQ (HUN01_24010); glycyl-tRNA synthetase beta chain: HUN01_09555.
  L-Histidine => L-Histidyl-tRNA(His). ATP + L-Histidine + tRNA(His) <=> AMP + Diphosphate + L-Histidyl-tRNA(His) (R03655, EC 6.1.1.21). Catalysed by histidyl-tRNA synthetase: HUN01_28845.
  L-Isoleucine => L-Isoleucyl-tRNA(Ile). ATP + L-Isoleucine + tRNA(Ile) <=> AMP + Diphosphate + L-Isoleucyl-tRNA(Ile) (R03656, EC 6.1.1.5). Catalysed by isoleucyl-tRNA synthetase: ileS (HUN01_28270).
  L-Leucine => L-Leucyl-tRNA. ATP + L-Leucine + tRNA(Leu) <=> AMP + Diphosphate + L-Leucyl-tRNA (R03657, EC 6.1.1.4). Catalysed by leucyl-tRNA synthetase: leuS (HUN01_24480).
  L-Lysine => L-Lysyl-tRNA. ATP + L-Lysine + tRNA(Lys) <=> AMP + Diphosphate + L-Lysyl-tRNA (R03658, EC 6.1.1.6). Catalysed by lysyl-tRNA synthetase, class II: lysS (HUN01_21220).
  L-Methionine => L-Methionyl-tRNA. ATP + L-Methionine + tRNA(Met) <=> AMP + Diphosphate + L-Methionyl-tRNA (R03659, EC 6.1.1.10). Catalysed by methionyl-tRNA synthetase: HUN01_27510.
  L-Methionyl-tRNA + 10-Formyltetrahydrofolate <=> Tetrahydrofolate + N-Formylmethionyl-tRNA (R03940, EC 2.1.2.9). Catalysed by methionyl-tRNA formyltransferase: HUN01_13825.
  L-Phenylalanine => L-Phenylalanyl-tRNA(Phe). ATP + L-Phenylalanine + tRNA(Phe) <=> AMP + Diphosphate + L-Phenylalanyl-tRNA(Phe) (R03660, EC 6.1.1.20). Catalysed by phenylalanyl-tRNA synthetase alpha chain: pheS (HUN01_20470); phenylalanyl-tRNA synthetase beta chain: HUN01_19450.
  L-Proline => L-Prolyl-tRNA(Pro). ATP + L-Proline + tRNA(Pro) <=> AMP + Diphosphate + L-Prolyl-tRNA(Pro) (R03661, EC 6.1.1.15). Catalysed by prolyl-tRNA synthetase: HUN01_22700.
  L-Serine => L-Seryl-tRNA(Ser). ATP + L-Serine + tRNA(Ser) <=> AMP + Diphosphate + L-Seryl-tRNA(Ser) (R03662, EC 6.1.1.11). Catalysed by seryl-tRNA synthetase: serS (HUN01_09115).
  L-Threonine => L-Threonyl-tRNA(Thr). ATP + L-Threonine + tRNA(Thr) <=> AMP + Diphosphate + L-Threonyl-tRNA(Thr) (R03663, EC 6.1.1.3). Catalysed by threonyl-tRNA synthetase: HUN01_12215.
  L-Tryptophan => L-Tryptophanyl-tRNA(Trp). ATP + L-Tryptophan + tRNA(Trp) <=> AMP + Diphosphate + L-Tryptophanyl-tRNA(Trp) (R03664, EC 6.1.1.2). Catalysed by tryptophanyl-tRNA synthetase: trpS (HUN01_17185).
  L-Valine => L-Valyl-tRNA(Val). ATP + L-Valine + tRNA(Val) <=> AMP + Diphosphate + L-Valyl-tRNA(Val) (R03665, EC 6.1.1.9). Catalysed by valyl-tRNA synthetase: HUN01_07000.
  L-Aspartate => L-Aspartyl-tRNA(Asp). tRNA(Asp) + L-Aspartate + ATP <=> L-Aspartyl-tRNA(Asp) + Diphosphate + AMP (R05577, EC 6.1.1.12). Catalysed by aspartyl-tRNA synthetase: aspS (HUN01_14070).
  L-Glutamate => L-Glutamyl-tRNA(Glu). tRNA(Glu) + L-Glutamate + ATP <=> L-Glutamyl-tRNA(Glu) + Diphosphate + AMP (R05578, EC 6.1.1.17). Catalysed by glutamyl-tRNA synthetase: HUN01_15635.
  L-Serine => L-Seryl-tRNA(Sec). ATP + L-Serine + tRNA(Sec) <=> AMP + Diphosphate + L-Seryl-tRNA(Sec) (R08218, EC 6.1.1.11). Catalysed by seryl-tRNA synthetase: serS.

[Other genes on the map]
  HUN01_16270: tRNA-Ala [K14218]
  HUN01_17345: tRNA-Ala [K14218]
  HUN01_20235: tRNA-Ala [K14218]
  HUN01_24025: tRNA-Ala [K14218]
  HUN01_25760: tRNA-Ala [K14218]
  HUN01_30440: tRNA-Ala [K14218]
  HUN01_04335: tRNA-Arg [K14219]
  HUN01_07885: tRNA-Arg [K14219]
  HUN01_08120: tRNA-Arg [K14219]
  HUN01_16275: tRNA-Arg [K14219]
  HUN01_21725: tRNA-Arg [K14219]
  HUN01_16310: tRNA-Asn [K14220]
  HUN01_24780: tRNA-Asn [K14220]
  HUN01_15630: tRNA-Asp [K14221]
  HUN01_16360: tRNA-Asp [K14221]
  HUN01_16350: tRNA-Cys [K14222]
  HUN01_28665: tRNA-Cys [K14222]
  HUN01_16300: tRNA-Gln [K14223]
  HUN01_16305: tRNA-Gln [K14223]
  HUN01_27625: tRNA-Gln [K14223]
  HUN01_16335: tRNA-Glu [K14224]
  HUN01_16355: tRNA-Glu [K14224]
  HUN01_16405: tRNA-Glu [K14224]
  HUN01_08300: tRNA-Gly [K14225]
  HUN01_09435: tRNA-Gly [K14225]
  HUN01_18445: tRNA-Gly [K14225]
  HUN01_18580: tRNA-OTHER [K14225]
  HUN01_05940: tRNA-His [K14226]
  HUN01_16265: tRNA-His [K14226]
  HUN01_24020: tRNA-Ile [K14227]
  HUN01_30445: tRNA-Ile [K14227]
  HUN01_16285: tRNA-Leu [K14228]
  HUN01_16295: tRNA-Leu [K14228]
  HUN01_17980: tRNA-Leu [K14228]
  HUN01_26235: tRNA-Leu [K14228]
  HUN01_27600: tRNA-Leu [K14228]
  HUN01_30490: tRNA-Leu [K14228]
  HUN01_14295: tRNA-Lys [K14229]
  HUN01_15980: tRNA-Lys [K14229]
  HUN01_16260: tRNA-Lys [K14229]
  HUN01_13615: tRNA-Met [K14230]
  HUN01_23025: tRNA-Met [K14230]
  HUN01_25300: tRNA-Ile [K14230]
  HUN01_26670: tRNA-Met [K14230]
  HUN01_16315: tRNA-Phe [K14231]
  HUN01_30520: tRNA-Phe [K14231]
  HUN01_13290: tRNA-Pro [K14232]
  HUN01_14935: tRNA-Pro [K14232]
  HUN01_16290: tRNA-Pro [K14232]
  HUN01_16690: tRNA-Pro [K14232]
  HUN01_04360: tRNA-Ser [K14233]
  HUN01_16240: tRNA-Ser [K14233]
  HUN01_21675: tRNA-Ser [K14233]
  HUN01_34210: tRNA-Ser [K14233]
  HUN01_21095: tRNA-Thr [K14234]
  HUN01_21700: tRNA-Thr [K14234]
  HUN01_25255: tRNA-Thr [K14234]
  HUN01_16340: tRNA-Trp [K14235]
  HUN01_17050: tRNA-Trp [K14235]
  HUN01_21695: tRNA-Tyr [K14236]
  HUN01_16280: tRNA-Val [K14237]
  HUN01_19190: tRNA-Val [K14237]
  HUN01_21570: tRNA-Val [K14237]
  HUN01_33915: tRNA-Val [K14237]
